# Galactose metabolism - Chromobacterium rhizoryzae
KEGG pathway crz00052
Organism: Chromobacterium rhizoryzae (Prokaryotes > Bacteria > Betaproteobacteria > Chromobacterium)
Derived from the reference map by orthology, which does not show that the pathway is active here.
Class: Metabolism > Carbohydrate metabolism

Reactions:
  D-Tagatose 6-phosphate <=> D-Tagatose 1,6-bisphosphate. D-Tagatose 6-phosphate + ATP <=> D-Tagatose 1,6-bisphosphate + ADP (R03236, EC 2.7.1.11). Catalysed by ATP-dependent phosphofructokinase / diphosphate-dependent phosphofructokinase: D1345_14295.
  D-Tagatose 1,6-bisphosphate <=> Glycerone phosphate + D-Glyceraldehyde 3-phosphate (R01069, EC 4.1.2.40). Catalysed by D-tagatose-1,6-bisphosphate aldolase subunit GatZ/KbaZ: D1345_10275.
  alpha-D-Glucose <=> alpha-D-Glucose 6-phosphate. ATP + alpha-D-Glucose <=> ADP + alpha-D-Glucose 6-phosphate (R01786, EC 2.7.1.2). Catalysed by glucokinase: D1345_23490.
  alpha-D-Galactosyl-(1->3)-1D-myo-inositol <=> D-Galactose + myo-Inositol. alpha-D-Galactosyl-(1->3)-1D-myo-inositol + H2O <=> myo-Inositol + D-Galactose (R01194, EC 3.2.1.22). Catalysed by alpha-galactosidase: D1345_10240.
  Raffinose => Sucrose. Raffinose + H2O <=> D-Galactose + Sucrose (R01103, EC 3.2.1.22). Catalysed by alpha-galactosidase: D1345_10240.
  Melibiose => D-Galactose + D-Glucose. Melibiose + H2O <=> D-Galactose + D-Glucose (R01101, EC 3.2.1.22). Catalysed by alpha-galactosidase: D1345_10240.
  Stachyose => D-Galactose + Raffinose. Stachyose + H2O <=> Raffinose + D-Galactose (R03634, EC 3.2.1.22). Catalysed by alpha-galactosidase: D1345_10240.
  D-Gal alpha 1->6D-Gal alpha 1->6D-Glucose => Melibiose + D-Galactose. D-Gal alpha 1->6D-Gal alpha 1->6D-Glucose + H2O <=> D-Galactose + Melibiose (R05549, EC 3.2.1.22). Catalysed by alpha-galactosidase: D1345_10240.
  D-Glucose 1-phosphate <=> UDP-glucose. UTP + D-Glucose 1-phosphate <=> Diphosphate + UDP-glucose (R00289, EC 2.7.7.9). Catalysed by UTP--glucose-1-phosphate uridylyltransferase: galU (D1345_03070), D1345_21305.
  D-Glucose 1-phosphate <=> alpha-D-Glucose 6-phosphate (R00959, EC 5.4.2.2). Catalysed by phosphomannomutase / phosphoglucomutase: D1345_11600.
  3-beta-D-Galactosyl-sn-glycerol <=> Glycerol + D-Galactose. 3-beta-D-Galactosyl-sn-glycerol + H2O <=> D-Galactose + Glycerol (R01104, EC 3.2.1.22). Catalysed by alpha-galactosidase: D1345_10240.
  Epimelibiose <=> D-Mannose + D-Galactose. Epimelibiose + H2O <=> D-Mannose + D-Galactose (R01329, EC 3.2.1.22). Catalysed by alpha-galactosidase: D1345_10240.
  Melibiitol <=> D-Sorbitol + D-Galactose. Melibiitol + H2O <=> D-Sorbitol + D-Galactose (R02926, EC 3.2.1.22). Catalysed by alpha-galactosidase: D1345_10240.
  N-Acetyl-D-galactosamine => N-Acetyl-D-galactosamine 6-phosphate. N-Acetyl-D-galactosamine + Protein N(pi)-phospho-L-histidine <=> N-Acetyl-D-galactosamine 6-phosphate + Protein histidine (R08366, EC 2.7.1.-). Catalysed by N-acetylgalactosamine PTS system EIIA component: D1345_10250; N-acetylgalactosamine PTS system EIIB component: D1345_10265; N-acetylgalactosamine PTS system EIIC component: D1345_10260; N-acetylgalactosamine PTS system EIID component: D1345_10255.
  N-Acetyl-D-galactosamine 6-phosphate => D-Galactosamine 6-phosphate. N-Acetyl-D-galactosamine 6-phosphate + H2O <=> D-Galactosamine 6-phosphate + Acetate (R05168, EC 3.5.1.-). Catalysed by N-acetylgalactosamine-6-phosphate deacetylase: nagA (D1345_10245).
  D-Galactosamine 6-phosphate => D-Tagatose 6-phosphate. D-Galactosamine 6-phosphate + H2O <=> D-Tagatose 6-phosphate + Ammonia (R08365, EC 3.5.99.-). Catalysed by D-galactosamine 6-phosphate deaminase/isomerase: D1345_10270.
  D-Galactosamine => D-Galactosamine 6-phosphate. D-Galactosamine + Protein N(pi)-phospho-L-histidine <=> D-Galactosamine 6-phosphate + Protein histidine (R08367, EC 2.7.1.-). Catalysed by N-acetylgalactosamine PTS system EIIA component: D1345_10250.
